Organism: Shewanella loihica PV-4. Proteins placed by automatic annotation (unreviewed entries).

Sub-pathway: L-homoserine from L-aspartate
Step 1 of 3: aspartate kinase (EC 2.7.2.4). Genes: Shew_0779 (A3QB03)
  L-aspartate + ATP = 4-phospho-L-aspartate + ADP [RHEA:23776]
Step 1 of 3: aspartate kinase (EC 2.7.2.4); homoserine dehydrogenase (EC 1.1.1.3). Genes: Shew_0521 (A3QA95), Shew_1079 (A3QBV2)
  L-aspartate + ATP = 4-phospho-L-aspartate + ADP [RHEA:23776]
  L-homoserine + NAD(+) = L-aspartate 4-semialdehyde + NADH + H(+) [RHEA:15757]
  L-homoserine + NADP(+) = L-aspartate 4-semialdehyde + NADPH + H(+) [RHEA:15761]
Step 2 of 3: aspartate-semialdehyde dehydrogenase (EC 1.2.1.11). Genes: asd (Shew_2308, A3QFC6)
  L-aspartate 4-semialdehyde + phosphate + NADP(+) = 4-phospho-L-aspartate + NADPH + H(+) [RHEA:24284]

Sub-pathway: L-methionine from L-homocysteine (MetE route)
Step 1 of 1: 5-methyltetrahydropteroyltriglutamate--homocysteine S-methyltransferase (EC 2.1.1.14). Genes: metE (Shew_2986, A3QHA4)
  5-methyltetrahydropteroyltri-L-glutamate + L-homocysteine = tetrahydropteroyltri-L-glutamate + L-methionine [RHEA:21196]

Sub-pathway: L-methionine from L-homocysteine (MetH route)
Step 1 of 1: methionine synthase (EC 2.1.1.13). Genes: Shew_0710 (A3QAT4)
  (6S)-5-methyl-5,6,7,8-tetrahydrofolate + L-homocysteine = (6S)-5,6,7,8-tetrahydrofolate + L-methionine [RHEA:11172]

Pathway: L-methionine biosynthesis via de novo pathway (amino-acid biosynthesis) in Shewanella loihica PV-4.
